L-methionine biosynthesis via de novo pathway in Accipiter nisus

Class: Amino-acid biosynthesis. Proteins placed by automatic annotation (unreviewed entries).

Sub-pathway: L-methionine from L-homocysteine (MetH route)
Step 1 of 1: methionine synthase (EC 2.1.1.13). Genes: ENSANIG00000002887.1 (A0A8B9M8H4)
  (6S)-5-methyl-5,6,7,8-tetrahydrofolate + L-homocysteine = (6S)-5,6,7,8-tetrahydrofolate + L-methionine [RHEA:11172]

Not placed at a step:
Other members. Genes: ENSANIG00000016394.1 (A0A8B9NV30)
